Acetyl-CoA biosynthesis in Cytobacillus kochii

Class: Metabolic intermediate biosynthesis. Proteins placed by automatic annotation (unreviewed entries).

Sub-pathway: acetyl-CoA from acetate
Step 1 of 2: acetate kinase (EC 2.7.2.1). Genes: ackA (CKF48_16330, A0A248TKH6)
  acetate + ATP = acetyl phosphate + ADP [RHEA:11352]
